Alpha-ribazole biosynthesis in Alterirhizorhabdus solaris

Class: Nucleoside biosynthesis. Proteins placed by automatic annotation (unreviewed entries).

Sub-pathway: alpha-ribazole from 5,6-dimethylbenzimidazole
Step 1 of 2: nicotinate-nucleotide--dimethylbenzimidazole phosphoribosyltransferase (EC 2.4.2.21). Genes: cobT (FOY91_08330, A0A558R6G4)
  5,6-dimethylbenzimidazole + nicotinate beta-D-ribonucleotide = alpha-ribazole 5'-phosphate + nicotinate + H(+) [RHEA:11196]
